Pentose phosphate pathway in Pseudonocardia oroxyli

Class: Carbohydrate degradation. Proteins placed by automatic annotation (unreviewed entries).

Sub-pathway: D-glyceraldehyde 3-phosphate and beta-D-fructose 6-phosphate from D-ribose 5-phosphate and D-xylulose 5-phosphate (non-oxidative stage)
Step 2 of 3: transaldolase (EC 2.2.1.2). Genes: tal (SAMN05216377_103149, A0A1G7HYE9)
  D-sedoheptulose 7-phosphate + D-glyceraldehyde 3-phosphate = D-erythrose 4-phosphate + beta-D-fructose 6-phosphate [RHEA:17053]

Sub-pathway: D-ribulose 5-phosphate from D-glucose 6-phosphate (oxidative stage)
Step 1 of 3: glucose-6-phosphate dehydrogenase (NADP(+)) (EC 1.1.1.49); glucose-6-phosphate dehydrogenase [NAD(P)(+)] (EC 1.1.1.363). Genes: zwf (SAMN05216377_101208, A0A1G7E015), zwf (SAMN05216377_101225, A0A1G7E1U8), zwf (SAMN05216377_103151, A0A1G7HYB2), zwf (SAMN05216377_109198, A0A1G7S0E8), zwf (SAMN05216377_110104, A0A1G7SVD5)
  D-glucose 6-phosphate + NADP(+) = 6-phospho-D-glucono-1,5-lactone + NADPH + H(+) [RHEA:15841]
Step 2 of 3: 6-phosphogluconolactonase (EC 3.1.1.31). Genes: pgl (SAMN05216377_103153, A0A1G7HYD2)
  6-phospho-D-glucono-1,5-lactone + H2O = 6-phospho-D-gluconate + H(+) [RHEA:12556]
Step 3 of 3: phosphogluconate dehydrogenase (NADP(+)-dependent, decarboxylating) (EC 1.1.1.44). Genes: SAMN05216377_113203 (A0A1G7VVY0)
  6-phospho-D-gluconate + NADP(+) = D-ribulose 5-phosphate + CO2 + NADPH [RHEA:10116]
